alpha-linolenic acid (ALA) metabolism

Organism: Xenopus tropicalis
Source: Reactome R-XTR-2046106; GO: alpha-linolenic acid metabolic process (GO:0036109)

Inferred computationally, by protein orthology, from the curated human pathway; names of forms and residue numbers follow that pathway's proteins.

References, PMID: 16828546, 8443237

Part of: alpha-linolenic (omega3) and linoleic (omega6) acid metabolism

Steps, following the curated links (steps without a link are placed after those that make their inputs):

1. Elongation of stearidonoyl-CoA to eicosatetraenoyl-CoA
Reaction: SDA-CoA + Malonyl-CoA + 2 NADPH => 2 NADP+ + CoA-SH + ETA-CoA + H2O + CO2
Compartment: endoplasmic reticulum lumen
Catalysed by: ELOVL1,2,3,5 [endoplasmic reticulum membrane], fatty acid elongase activity (EC 2.3.1.199)
Where:
  SDA-CoA = (6Z,9Z,12Z,15Z)-octadecatetraenoyl-CoA
  CoA-SH = coenzyme A(4-)
  ETA-CoA = (8Z,11Z,14Z,17Z)-icosatetraenoyl-CoA
  ELOVL1,2,3,5 = any of ELOVL1, ELOVL2, ELOVL3, ELOVL5
References, PMID: 14636670, 12716664, 10899997
Leads to: step 2

2. Desaturation of eicosatetraenoyl-CoA to eicosapentaenoyl-CoA
Reaction: 2 NADH + ETA-CoA + O2 => 2 H2O + EPA-CoA + 2 NAD
Compartment: endoplasmic reticulum lumen
Catalysed by: FADS1 [endoplasmic reticulum membrane], omega-6 fatty acid desaturase activity
Where:
  EPA-CoA = (5Z,8Z,11Z,14Z,17Z)-icosapentaenoyl-CoA
References, PMID: 10601301, 8096621, 19422375
Leads to: step 3

3. Elongation of eicosapentaenoyl-CoA to docosapentaenoyl-CoA
Reaction: Malonyl-CoA + EPA-CoA + 2 NADPH => DPA-CoA + 2 NADP+ + CoA-SH + CO2 + H2O
Compartment: endoplasmic reticulum lumen
Catalysed by: ELOVL5/ELOVL2 [endoplasmic reticulum membrane], fatty acid elongase activity (EC 2.3.1.199)
Where:
  DPA-CoA = (7Z,10Z,13Z,16Z,19Z)-docosapentaenoyl-CoA
  ELOVL5/ELOVL2 = any of ELOVL2, ELOVL5
References, PMID: 14636670, 12323090, 12323085, 8832760, 20655949
Leads to: step 4

4. Elongation of docosapentaenoyl-CoA to tetracosapentaenoyl-CoA
Reaction: DPA-CoA + Malonyl-CoA + 2 NADPH => 2 NADP+ + CoA-SH + CO2 + H2O + 9Z,12Z,15Z,18Z,21Z-tetracosapentaenoyl-CoA (TPA-CoA)
Compartment: endoplasmic reticulum lumen
Catalysed by: ELOVL2 [endoplasmic reticulum membrane], fatty acid elongase activity (EC 2.3.1.199)
Where:
  9Z,12Z,15Z,18Z,21Z-tetracosapentaenoyl-CoA (TPA-CoA) = (9Z,12Z,15Z,18Z,21Z)-tetracosapentaenoyl-CoA
References, PMID: 14636670, 1834642

5. Translocation of tetracosahexaenoyl-CoA to peroxisomes
Reaction: ATP(4-) [endoplasmic reticulum membrane] + THA-CoA [endoplasmic reticulum lumen] => ADP(3-) [endoplasmic reticulum membrane] + PI [endoplasmic reticulum membrane] + THA-CoA [peroxisomal matrix]
Catalysed by: ABCD1 [peroxisomal membrane], long-chain fatty acid transmembrane transporter activity (EC 7.6.2.4)
Where:
  THA-CoA = (6Z,9Z,12Z,15Z,18Z,21Z)-tetracosahexaenoyl-CoA
  PI = 1-phosphatidyl-1D-myo-inositol(1-)
References, PMID: 12324224, 8663162, 11500517, 12897190, 8656081
Leads to: step 6

6. Oxidation of tetracosapentaenoyl-CoA to delta2-tetracosaheptaenoyl-CoA
Reaction: O2 + THA-CoA => H2O2 + delta2-THA-CoA
Compartment: peroxisomal matrix
Catalysed by: ACOX1 dimer, acyl-CoA oxidase activity (EC 1.3.3.6)
Where:
  delta2-THA-CoA = (2E,6Z,9Z,12Z,15Z,18Z,21Z)-tetracosaheptaenoyl-CoA
  ACOX1 dimer = complex of 2 ACOX1:FAD complex
  ACOX1:FAD complex = complex of ACOX1-2 (acox1), FAD(3-)
References, PMID: 11734571, 11500517, 8656081

7. Formation of DHA-CoA catalysed by 3-ketoacyl-CoA thiolase
Reaction: CoA-SH + 1-3-oxo-THA-CoA => DHA-CoA + Ac-CoA
Compartment: peroxisomal matrix
Catalysed by: ACAA1, acetate CoA-transferase activity (EC 2.8.3.8)
Where:
  1-3-oxo-THA-CoA = (6Z,9Z,12Z,15Z,18Z,21Z)-3-oxotetracosahexaenoyl-CoA
  DHA-CoA = (4Z,7Z,10Z,13Z,16Z,19Z)-docosahexaenoyl-CoA
  Ac-CoA = acetyl-CoA(4-)
References, PMID: 11734571, 8656081
Leads to: step 8

8. Conversion of DHA-CoA to docosahexaenoic acid (DHA)
Reaction: DHA-CoA + H2O => CoA-SH + Docosahexaenoic acid (DHA)
Compartment: peroxisomal matrix
Catalysed by: ACOT8, acetyl-CoA hydrolase activity (EC 3.1.2.1)
Where:
  Docosahexaenoic acid (DHA) = (4Z,7Z,10Z,13Z,16Z,19Z)-docosahexaenoate
References, PMID: 18538142, 12897190

9. Activation of alpha-linolenic acid to alpha-linolenoyl-CoA
Reaction: ATP(4-) [endoplasmic reticulum membrane] + ALA [endoplasmic reticulum lumen] + CoA-SH [endoplasmic reticulum lumen] => AMP [endoplasmic reticulum membrane] + ALA-CoA [endoplasmic reticulum lumen] + PPi [endoplasmic reticulum membrane]
Catalysed by: ACSL1 [endoplasmic reticulum membrane], long-chain fatty acid-CoA ligase activity (EC 6.2.1.3)
Where:
  ALA = alpha-linolenic acid
  ALA-CoA = alpha-linolenoyl-CoA
  ACSL1 (as a complex) = complex of Mg2+, ACSL1
References, PMID: 7061494

Participating genes (10): abcd1, acaa1, acot8, acox1, acsl1, elovl1, elovl2, elovl3, elovl5, fads1